L-proline biosynthesis III

Organism: Zea mays M162W
Source: MaizeGDB_E2P2_M162W E2P2 pathway table (computationally predicted pathway/genome database)

Reactions in order:
1. L-glutamate + ATP => γ-L-glutamyl 5-phosphate + ADP (EC 2.7.2.11; GLUTKIN-RXN)
   enzyme: glutamate 5-kinase, encoded by Zm00033ab145450, Zm00033ab307040, Zm00033ab368160, Zm00033ab389050
2. γ-L-glutamyl 5-phosphate + NADPH + H+ => L-glutamate 5-semialdehyde + phosphate + NADP+ (EC 1.2.1.41; GLUTSEMIALDEHYDROG-RXN)
   enzyme: glutamate-5-semialdehyde dehydrogenase, encoded by Zm00033ab145450, Zm00033ab307040, Zm00033ab368160, Zm00033ab389050
3. L-ornithine + 2-oxoglutarate => L-glutamate + L-glutamate 5-semialdehyde (EC 2.6.1.13; ORNITHINE-GLU-AMINOTRANSFERASE-RXN)
   enzyme: ornithine aminotransferase, encoded by Zm00033ab053380
4. L-glutamate 5-semialdehyde <=> H+ + H2O + (S)-1-pyrroline-5-carboxylate (SPONTPRO-RXN; spontaneous)
   follows step 2
5. (S)-1-pyrroline-5-carboxylate + NAD(P)H + 2 H+ => L-proline + NAD(P)+ (EC 1.5.1.2; PYRROLINECARBREDUCT-RXN)
   enzyme: pyrroline-5-carboxylate reductase, encoded by Zm00033ab149010

Genes (6): Zm00033ab145450, Zm00033ab307040, Zm00033ab368160, Zm00033ab389050, Zm00033ab053380, Zm00033ab149010

Identifier: PWY-3341
Pathway class: L-proline Biosynthesis
Evidence in the reference record: experimental
References: PMID 8022935, 1384052, 9576796, 8103048, 15032841, 12602867, 14742440

Summary (from the reference record of this pathway):
In addition to be a major constituent of proteins, proline also acts as an osmotic protectant in bacteria, plants and animals that are under osmotic stress. In Arabidopsis, proline can account for up to 20% of the free amino acid pool after salt stress[PMID 8022935]. There are two alternative routes in proline biosynthesis in higher plants: the ornithine and the glutamate pathways. It is also known that, as in plants, both ornithine and glutamate are precursors of proline biosynthesis in microorganisms and mammals. The plant glutamate pathway differs from that in bacteria and human. In bacteria and human, the conversion of glutamate to glutamate-5-semialdehyde (GSA) is catalyzed by two enzymes via two consecutive reactions, whereas, in higher plants the conversion is catalyzed by a bi-functional enzyme in a single reaction[PMID 1384052]. Many research activities have been devoted to understand the relative contributions of the two alternative pathways to the increased proline accumulations under stress. Measurement of free proline content and gene expression and enzyme activity levels from salt-stress treated plants[PMID 9576796] showed that in young Arabidopsis plants, both the ornithine and the glutamate pathways contribute to the increase of proline level during osmotic stress, whereas, in adult plants, only the glutamate pathway plays an important role in proline accumulation. The decreased ornithine aminotransferase (OAT) and increased pyrroline-5-carboxylate synthetase (P5CS) transcripts level in salt-stressed month bean plants suggested that the glutamate pathway is the major contributor in proline accumulation upon osmotic stress[PMID 8103048]. The same study also found that the glutamate pathway is upregulated under nitrogen limitation, whereas, the ornithine pathway is prominent under high nitrogen input. Studies of transcripts level of P5CS and OAT and their correlations with the free proline content in Medicago, however, suggested that both the ornithine and the glutamate pathways contribute to the osmotic stress-induced proline accumulation[PMID 15032841]. Abscisic acid (ABA) and salt stress stimulate proline biosynthesis in plants[PMID 12602867]. On the other hand, phospholipase D (PLD) was shown a negative regulator of proline biosynthesis in Arabidopsis thaliana[PMID 14742440]. The first reaction catalyzed by P5CS is the rate-limiting step. P5CS is primarily regulated at the transcriptional level[PMID 9351242].
